EMBL GEMs Bacillus dakarensis Marseille P3515: Arginine and proline metabolism
Organism: Bacillus dakarensis Marseille P3515
31 reactions and 40 genes.
The model file names no subsystems; reactions are grouped by the subsystem or pathway that their identifiers have in BiGG, VMH, KEGG or MetaCyc, so a group may be only a fragment of its pathway.

reaction | equation | compartment | EC | gene rule | PMID
Acetylornithine deacetylase | N2-Acetyl-L-ornithine + H2O => Acetate + Ornithine | cytosol | 3.5.1.16 | - | -
Ornithine cyclodeaminase | Ornithine => Ammonium + L-Proline | cytosol | 4.3.1.12 | WP_077211933.1 | -
Ornithine transaminase | 2-Oxoglutarate + Ornithine => L-Glutamate + L-Glutamate 5-semialdehyde | cytosol | 2.6.1.13 | WP_077210875.1 | -
L-glutamate 5-semialdehyde dehydratase (spontaneous) | L-Glutamate 5-semialdehyde => 1-Pyrroline-5-carboxylate + H+ + H2O | cytosol | - | none (spontaneous) | -
1-pyrroline-5-carboxylate dehydrogenase | 1-Pyrroline-5-carboxylate + 2 H2O + NAD+ => L-Glutamate + H+ + NADH | cytosol | 1.5.1.12 | WP_077210874.1 | -
N-acetylglutamate synthase | Acetyl-CoA + L-Glutamate => N-Acetyl-L-glutamate + CoA + H+ | cytosol | 2.3.1.1 | WP_077211169.1 or WP_077214362.1 | -
Acetylglutamate kinase | N-Acetyl-L-glutamate + ATP => N-Acetyl-L-glutamyl 5-phosphate + ADP | cytosol | 2.7.2.8 | WP_077211170.1 | -
N-acetyl-g-glutamyl-phosphate reductase | N-Acetyl-L-glutamate 5-semialdehyde + NADP+ + Phosphate <=> N-Acetyl-L-glutamyl 5-phosphate + H+ + NADPH | cytosol | 1.2.1.38 | WP_077211168.1 | -
Acetylornithine transaminase | N2-Acetyl-L-ornithine + 2-Oxoglutarate <=> N-Acetyl-L-glutamate 5-semialdehyde + L-Glutamate | cytosol | 2.6.1.11 | WP_077211171.1 or WP_077214885.1 | -
Glutamate 5-kinase | ATP + L-Glutamate => ADP + L-Glutamate 5-phosphate | cytosol | 2.7.2.11 | WP_077211034.1 or WP_077213567.1 | -
Glutamate-5-semialdehyde dehydrogenase | L-Glutamate 5-phosphate + H+ + NADPH => L-Glutamate 5-semialdehyde + NADP+ + Phosphate | cytosol | 1.2.1.41 | WP_077211035.1 or WP_077213566.1 | -
2-keto-4-methylthiobutyrate transamination | L-Glutamate + 2-keto-4-methylthiobutyrate => 2-Oxoglutarate + L-Methionine | cytosol | 2.6.1.5, 2.6.1.57 | WP_077210634.1 | -
4-aminobutyrate transaminase | 4-Aminobutanoate + 2-Oxoglutarate => L-Glutamate + Succinic semialdehyde | cytosol | 2.6.1.19 | WP_077214885.1 | -
Succinate-semialdehyde dehydrogenase (NAD) | H2O + NAD+ + Succinic semialdehyde => 2 H+ + NADH + Succinate | cytosol | 1.2.1.24 | WP_077213329.1 or WP_077213446.1 or WP_077214280.1 | -
Succinate-semialdehyde dehydrogenase (NADP) | H2O + NADP+ + Succinic semialdehyde => 2 H+ + NADPH + Succinate | cytosol | 1.2.1.79 | WP_077212944.1 or WP_077213446.1 or WP_077214280.1 | -
Putrescine Transaminase | 2-Oxoglutarate + Putrescine => 4-Aminobutanal + L-Glutamate | cytosol | 2.6.1.82 | WP_077214885.1 | -
Aminobutyraldehyde dehydrogenase | 4-Aminobutanal + H2O + NAD+ => 4-Aminobutanoate + 2 H+ + NADH | cytosol | 1.2.1.3 | WP_077211770.1 | -
Pyrroline-5-carboxylate reductase | 1-Pyrroline-5-carboxylate + 2 H+ + NADPH => NADP+ + L-Proline | cytosol | 1.5.1.2 | WP_077211033.1 or WP_077211050.1 or WP_077213895.1 or WP_077214042.1 | -
Pyrroline-5-carboxylate reductase(nadh) | 1-Pyrroline-5-carboxylate + 2 H+ + NADH => NAD+ + L-Proline | cytosol | 1.5.99.8 | WP_077211050.1 | -
Adenosylmethionine decarboxylase | S-Adenosyl-L-methionine + H+ => S-Adenosylmethioninamine + CO2 | cytosol | 4.1.1.50 | WP_077211046.1 or WP_077214204.1 | -
Spermidine synthase | S-Adenosylmethioninamine + Putrescine => 5-Methylthioadenosine + H+ + Spermidine | cytosol | 2.5.1.16 | WP_077212136.1 or WP_077215104.1 | -
Methylthioadenosine nucleosidase | 5-Methylthioadenosine + H2O => 5-Methylthio-D-ribose + Adenine | cytosol | 3.2.2.9 | WP_077214057.1 | -
5-methylthioribose kinase | 5-Methylthio-D-ribose + ATP => ADP + H+ + 5-Methylthio-5-deoxy-D-ribose 1-phosphate | cytosol | 2.7.1.100 | WP_077214355.1 | -
5-methylthioribose-1-phosphate isomerase | 5-Methylthio-5-deoxy-D-ribose 1-phosphate <=> 5-Methylthio-5-deoxy-D-ribulose 1-phosphate | cytosol | 5.3.1.23 | WP_077210976.1 | -
5-Methylthio-5-deoxy-D-ribulose 1-phosphate dehydratase | 5-Methylthio-5-deoxy-D-ribulose 1-phosphate => H2O + 2,3-diketo-5-methylthio-1-phosphopentane | cytosol | 4.2.1.109 | WP_077214358.1 | -
Aminopeptidase (pro-gly) | H2O + L-Prolinylglycine => Glycine + L-Proline | cytosol | - | WP_077214460.1 | -
Argininosuccinate synthase | L-Aspartate + ATP + L-Citrulline => AMP + N(omega)-(L-Arginino)succinate + H+ + Diphosphate | cytosol | 6.3.4.5 | WP_077214239.1 | -
Argininosuccinate lyase | N(omega)-(L-Arginino)succinate <=> L-Arginine + Fumarate | cytosol | 4.3.2.1 | WP_077214238.1 | -
Arginine decarboxylase | L-Arginine + H+ => Agmatine + CO2 | cytosol | 4.1.1.19 | WP_077211378.1 | -
Agmatinase | Agmatine + H2O => Putrescine + Urea | cytosol | 3.5.3.11 | WP_077215103.1 | -
Carbamoyl-phosphate synthase (glutamine-hydrolysing) | 2 ATP + L-Glutamine + H2O + Bicarbonate => 2 ADP + Carbamoyl phosphate + L-Glutamate + 2 H+ + Phosphate | cytosol | 6.3.5.5 | (WP_077211172.1 and WP_077211173.1) or (WP_077211461.1 and WP_077211462.1) | -